Organism: Sus scrofa. Proteins placed by automatic annotation (unreviewed entries).

Sub-pathway: (R)-mevalonate from acetyl-CoA
Step 2 of 3: hydroxymethylglutaryl-CoA synthase (EC 2.3.3.10). Genes: HMGCS1 (F1SMG8), HMGCS2 (A0A287AQL5), A0A5K1UCS8
  acetoacetyl-CoA + acetyl-CoA + H2O = (3S)-3-hydroxy-3-methylglutaryl-CoA + CoA + H(+) [RHEA:10188]
Step 3 of 3: hydroxymethylglutaryl-CoA reductase (NADPH) (EC 1.1.1.34). Genes: HMGCR (C7S800)
  (R)-mevalonate + 2 NADP(+) + CoA = (3S)-3-hydroxy-3-methylglutaryl-CoA + 2 NADPH + 2 H(+) [RHEA:15989]

Pathway: (R)-mevalonate biosynthesis (metabolic intermediate biosynthesis) in Sus scrofa.
